One subsystem of AGORA2 Propionibacterium sp HGH0353, a genome-scale metabolic model of Propionibacterium sp HGH0353, version 2.01: 10 reactions and 37 genes.
Reactions are grouped by the subsystem they have in other AGORA2 strains.

1. ATP synthase (four protons for one ATP), EC 3.6.3.14
   ADP [cytoplasm] + 4 proton [extracellular] + hydrogenphosphate [cytoplasm] → ATP [cytoplasm] + Water [cytoplasm] + 3 proton [cytoplasm]
   Genes: HMPREF1485_RS11845 and HMPREF1485_RS11815 and HMPREF1485_RS11820 and HMPREF1485_RS11805 and HMPREF1485_RS11810 and unknown genes and HMPREF1485_RS11825

2. cytochrome-c oxidase (2 protons), EC 1.9.3.1
   2 Ferrocytochrome C + 2 proton + 0.5 O2 → 2 Ferricytochrome c + Water  (cytoplasm)
   Genes: HMPREF1485_RS09310 or HMPREF1485_RS09315 or HMPREF1485_RS09355

3. cytochrome-c oxidase (H+/e- = 2), EC 1.9.3.1
   2 Ferrocytochrome C [cytoplasm] + 6 proton [cytoplasm] + 0.5 O2 [cytoplasm] → 2 Ferricytochrome c [cytoplasm] + Water [cytoplasm] + 4 proton [extracellular]
   Genes: unknown gene and HMPREF1485_RS09310 and HMPREF1485_RS09315 and HMPREF1485_RS09355

4. cytochrome oxidase bd (ubiquinol-8: 2 protons), EC 1.10.3.14
   2 proton [cytoplasm] + 0.5 O2 [cytoplasm] + Ubiquinol-8 [cytoplasm] → Water [cytoplasm] + 2 proton [extracellular] + Ubiquinone-8 [cytoplasm]
   Genes: (HMPREF1485_RS06465 and HMPREF1485_RS06460) or unknown genes and (HMPREF1485_RS10320 or HMPREF1485_RS00175)) or unknown genes and HMPREF1485_RS09340 and HMPREF1485_RS09345) or (HMPREF1485_RS06455 and unknown genes and (HMPREF1485_RS06450 or HMPREF1485_RS09740) and unknown genes

5. hydrogenase (ubiquinone-8: 2 protons), EC 1.12.99.6
   Hydrogen [cytoplasm] + 2 proton [cytoplasm] + Ubiquinone-8 [cytoplasm] → 2 proton [extracellular] + Ubiquinol-8 [cytoplasm]
   Genes: unknown genes and HMPREF1485_RS06465 and unknown genes

6. NADH dehydrogenase (ubiquinone-8 ), EC 1.6.5.3
   proton + Nicotinamide adenine dinucleotide - reduced + Ubiquinone-8 → Nicotinamide adenine dinucleotide + Ubiquinol-8  (cytoplasm)
   Genes: HMPREF1485_RS06365

7. NADH dehydrogenase (ubiquinone-8 & 3.5 protons), EC 1.6.5.3
   4.5 proton [cytoplasm] + Nicotinamide adenine dinucleotide - reduced [cytoplasm] + Ubiquinone-8 [cytoplasm] → 3.5 proton [extracellular] + Nicotinamide adenine dinucleotide [cytoplasm] + Ubiquinol-8 [cytoplasm]
   Genes: HMPREF1485_RS03070 and (HMPREF1485_RS03095 or HMPREF1485_RS02935) and (HMPREF1485_RS07195 or HMPREF1485_RS03085) and HMPREF1485_RS03065 and HMPREF1485_RS03100 and HMPREF1485_RS03040 and HMPREF1485_RS03075 and HMPREF1485_RS03045 and HMPREF1485_RS03050 and (HMPREF1485_RS03090 or HMPREF1485_RS02930) and (HMPREF1485_RS02925 or HMPREF1485_RS03060) and HMPREF1485_RS03055 and HMPREF1485_RS03080 and HMPREF1485_RS03035

8. NADH dehydrogenase (demethylmenaquinone-8 & 0 protons), EC 1.6.5.3
   2-Demethylmenaquinone 8 + proton + Nicotinamide adenine dinucleotide - reduced → 2-Demethylmenaquinol 8 + Nicotinamide adenine dinucleotide  (cytoplasm)
   Genes: HMPREF1485_RS06365

9. cytochrome oxidase bd (menaquinol-8: 2 protons), EC 1.10.3.12
   2 proton [cytoplasm] + Menaquinol 8 [cytoplasm] + 0.5 O2 [cytoplasm] → Water [cytoplasm] + 2 proton [extracellular] + Menaquinone 8 [cytoplasm]
   Genes: HMPREF1485_RS09340 or HMPREF1485_RS06465 or HMPREF1485_RS09345 or HMPREF1485_RS06460 or HMPREF1485_RS00175 or HMPREF1485_RS10320

10. NADH dehydrogenase (menaquinone-8 & 0 protons), EC 1.6.5.3
   proton + Menaquinone 8 + Nicotinamide adenine dinucleotide - reduced → Menaquinol 8 + Nicotinamide adenine dinucleotide  (cytoplasm)
   Genes: HMPREF1485_RS06365

Genes: HMPREF1485_RS11845, HMPREF1485_RS11815, HMPREF1485_RS11820, HMPREF1485_RS11805, HMPREF1485_RS11810, HMPREF1485_RS11825, HMPREF1485_RS09310, HMPREF1485_RS09315, HMPREF1485_RS09355, HMPREF1485_RS06465, HMPREF1485_RS06460, HMPREF1485_RS10320, HMPREF1485_RS00175, HMPREF1485_RS09340, HMPREF1485_RS09345, HMPREF1485_RS06455, HMPREF1485_RS06450, HMPREF1485_RS09740, HMPREF1485_RS06365, HMPREF1485_RS03070, HMPREF1485_RS03095, HMPREF1485_RS02935, HMPREF1485_RS07195, HMPREF1485_RS03085, HMPREF1485_RS03065, HMPREF1485_RS03100, HMPREF1485_RS03040, HMPREF1485_RS03075, HMPREF1485_RS03045, HMPREF1485_RS03050, HMPREF1485_RS03090, HMPREF1485_RS02930, HMPREF1485_RS02925, HMPREF1485_RS03060, HMPREF1485_RS03055, HMPREF1485_RS03080, HMPREF1485_RS03035

Subsystem: Respiration